LEUTX: predicted functional interactions
Reactome functional interaction network. Organism: Homo sapiens.

LEUTX has a predicted functional interaction (classifier score) with RHOXF2 (0.91), RHOXF2B (0.90), ZFPL1 (0.91).